Organism: Marchantia polymorpha
Source: MapMan bin assignment (PLAZA 5.0)

Ribose isomerase (1):
Mapoly0213s0005

3-epimerase (1):
Mapoly0209s0004

Transketolase (1):
Mapoly0013s0012

Transaldolase (4):
Mapoly0092s0071, Mapoly0092s0072, Mapoly0092s0073, Mapoly0189s0003

MapMan bin: Carbohydrate metabolism > oxidative pentose phosphate pathway > non-oxidative phase
Identifier: 3.9.2
Parent bin: Carbohydrate metabolism > oxidative pentose phosphate pathway
Child terms with annotated genes: Carbohydrate metabolism > oxidative pentose phosphate pathway > non-oxidative phase > ribose 5-phosphate isomerase (1); Carbohydrate metabolism > oxidative pentose phosphate pathway > non-oxidative phase > ribulose-phosphate 3-epimerase (1); Carbohydrate metabolism > oxidative pentose phosphate pathway > non-oxidative phase > transketolase (1); Carbohydrate metabolism > oxidative pentose phosphate pathway > non-oxidative phase > transaldolase (4)
